Cofactor and Prosthetic Group Biosynthesis in Algibacter pectinivorans DSM 25730
Subsystem of EMBL GEMs Algibacter pectinivorans DSM 25730, a genome-scale metabolic model of Algibacter pectinivorans DSM 25730. It holds 98 reactions and 86 genes.
The model file names no subsystems; reactions are grouped by the subsystem or pathway that their identifiers have in BiGG, VMH, KEGG or MetaCyc, so a group may be only a fragment of its pathway.

1. 4-amino-4-deoxychorismate synthase, EC 2.6.1.85
   Chorismate + L-Glutamine → 4-amino-4-deoxychorismate + L-Glutamate  (cytosol)
   Genes: WP_092850171.1 and WP_092851548.1

2. 4-aminobenzoate synthase, EC 4.1.3.38
   4-amino-4-deoxychorismate → 4-Aminobenzoate + H+ + Pyruvate  (cytosol)
   Genes: WP_092852633.1 or WP_092852683.1

3. Dihydropteroate synthase, EC 2.5.1.15
   4-Aminobenzoate + 6-hydroxymethyl-dihydropterin pyrophosphate → Dihydropteroate + Diphosphate  (cytosol)
   Genes: WP_092852841.1

4. Dihydrofolate synthase, EC 6.3.2.17
   ATP + Dihydropteroate + L-Glutamate → ADP + 7,8-Dihydrofolate + H+ + Phosphate  (cytosol)
   Genes: WP_092847906.1

5. Dihydrofolate reductase, EC 1.5.1.3
   7,8-Dihydrofolate + H+ + NADPH ⇌ NADP+ + 5,6,7,8-Tetrahydrofolate  (cytosol)
   Genes: WP_092850976.1

6. 1-deoxy-D-xylulose 5-phosphate synthase, EC 2.2.1.7
   Glyceraldehyde 3-phosphate + H+ + Pyruvate → CO2 + 1-deoxy-D-xylulose 5-phosphate  (cytosol)
   Genes: WP_092848709.1

7. Pyridoxine 5'-phosphate synthase
   1-deoxy-D-xylulose 5-phosphate + NAD+ + O-Phospho-4-hydroxy-L-threonine → CO2 + H+ + 2 H2O + NADH + Pyridoxine 5'-phosphate + Phosphate  (cytosol)
   Genes: WP_092848392.1 and WP_092849512.1

8. Pyridoxine 5'-phosphate oxidase, EC 1.4.3.5
   O2 + Pyridoxine 5'-phosphate → Hydrogen peroxide + Pyridoxal 5'-phosphate  (cytosol)
   Genes: WP_092853106.1 or WP_092853699.1

9. D-alanine transaminase
   D-Alanine + Pyridoxal 5'-phosphate → Pyridoxamine 5'-phosphate + Pyruvate  (cytosol)
   Genes: WP_092850346.1

10. Hypothetical enyme, EC 3.1.3.74
   H2O + Pyridoxamine 5'-phosphate → Phosphate + Pyridoxamine  (cytosol)

11. Pyridoxamine 5'-phosphate oxidase, EC 1.4.3.5
   H2O + O2 + Pyridoxamine 5'-phosphate → Hydrogen peroxide + Ammonium + Pyridoxal 5'-phosphate  (cytosol)
   Genes: WP_092853106.1 or WP_092853699.1

12. Alanine transaminase
   L-Alanine + Pyridoxal 5'-phosphate → Pyridoxamine 5'-phosphate + Pyruvate  (cytosol)
   Genes: WP_092850346.1

13. Thiazole phosphate synthesis
   ATP + Dehydroglycine + 1-deoxy-D-xylulose 5-phosphate + H+ + IscS with bound sulfur + NADPH → 4-Methyl-5-(2-phosphoethyl)-thiazole + AMP + CO2 + 2 H2O + IscS sulfur acceptor protein + NADP+ + Diphosphate  (cytosol)

14. Thiamine-phosphate diphosphorylase, EC 2.5.1.3
   2-Methyl-4-amino-5-hydroxymethylpyrimidine diphosphate + 4-Methyl-5-(2-phosphoethyl)-thiazole + H+ → Diphosphate + Thiamin monophosphate  (cytosol)
   Genes: WP_092848344.1

15. Thiamine-phosphate kinase, EC 2.7.4.16
   ATP + Thiamin monophosphate → ADP + Thiamine diphosphate  (cytosol)
   Genes: WP_092848869.1

16. 2-oxoglutarate decarboxylase, EC 4.1.1.71
   2-Oxoglutarate + H+ + Thiamine diphosphate → CO2 + Succinate semialdehyde-thiamin diphosphate anion  (cytosol)

17. 2-succinyl-6-hydroxy-2,4-cyclohexadiene 1-carboxylate synthase
   Isochorismate + Succinate semialdehyde-thiamin diphosphate anion → 2-Succinyl-6-hydroxy-2,4-cyclohexadiene-1-carboxylate + Pyruvate + Thiamine diphosphate  (cytosol)
   Genes: WP_092853289.1

18. O-succinylbenzoate-CoA synthase, EC 4.2.1.113
   2-Succinyl-6-hydroxy-2,4-cyclohexadiene-1-carboxylate → H2O + O-Succinylbenzoate  (cytosol)

19. O-succinylbenzoate-CoA ligase, EC 6.2.1.26
   ATP + CoA + O-Succinylbenzoate → AMP + Diphosphate + O-Succinylbenzoyl-CoA  (cytosol)
   Genes: WP_092850580.1

20. Naphthoate synthase, EC 4.1.3.36
   O-Succinylbenzoyl-CoA → CoA + 1,4-Dihydroxy-2-naphthoate  (cytosol)
   Genes: WP_092850569.1

21. 1,4-dihydroxy-2-naphthoate octaprenyltransferase
   1,4-Dihydroxy-2-naphthoate + All-trans-Octaprenyl diphosphate → 2-Demethylmenaquinone 8 + CO2 + H+ + Diphosphate  (cytosol)
   Genes: WP_092850571.1

22. S-adenosylmethione:2-demethylmenaquinone methyltransferase
   2-Demethylmenaquinone 8 + S-Adenosyl-L-methionine → S-Adenosyl-L-homocysteine + H+ + Menaquinone 8  (cytosol)
   Genes: WP_092851441.1

23. L-aspartate oxidase
   L-Aspartate + Menaquinone 8 → H+ + Iminoaspartate + Menaquinol 8  (cytosol)

24. Quinolinate synthase, EC 2.5.1.72
   Dihydroxyacetone phosphate + Iminoaspartate → 2 H2O + Phosphate + Quinolinate  (cytosol)

25. Nicotinate-nucleotide diphosphorylase (carboxylating), EC 2.4.2.19
   2 H+ + 5-Phospho-alpha-D-ribose 1-diphosphate + Quinolinate → CO2 + Nicotinate D-ribonucleotide + Diphosphate  (cytosol)
   Genes: WP_092853401.1

26. 1,4-dihydroxy-2-naphthoate octaprenyltransferase, EC 2.5.1.74
   1,4-Dihydroxy-2-naphthoate + H+ + All-trans-Octaprenyl diphosphate → 2-Demethylmenaquinol 8 + CO2 + Diphosphate  (cytosol)
   Genes: WP_092850571.1

27. S-adenosylmethione:2-demthylmenaquinole methyltransferase (menaquinone 8), EC 2.1.1.163
   2-Demethylmenaquinol 8 + S-Adenosyl-L-methionine → S-Adenosyl-L-homocysteine + H+ + Menaquinol 8  (cytosol)
   Genes: WP_092851406.1 or WP_092851441.1

28. ISC Cysteine desulfuration
   L-Cysteine + IscS sulfur acceptor protein → L-Alanine + IscS with bound sulfur  (cytosol)
   Genes: WP_092852264.1

29. Glutamyl-tRNA synthetase, EC 6.1.1.24
   ATP + L-Glutamate + TRNA (Glu) → AMP + L-Glutamyl-tRNA(Glu) + Diphosphate  (cytosol)
   Genes: WP_092849394.1

30. Glutamyl-tRNA reductase, EC 1.2.1.70
   L-Glutamyl-tRNA(Glu) + H+ + NADPH → L-Glutamate 1-semialdehyde + NADP+ + TRNA (Glu)  (cytosol)
   Genes: WP_092849166.1

31. Glutamate-1-semialdehyde aminotransferase, EC 5.4.3.8
   L-Glutamate 1-semialdehyde ⇌ 5-Amino-4-oxopentanoate  (cytosol)
   Genes: WP_092851263.1

32. Porphobilinogen synthase, EC 4.2.1.24
   2 5-Amino-4-oxopentanoate → H+ + 2 H2O + Porphobilinogen  (cytosol)
   Genes: WP_092849187.1

33. Hydroxymethylbilane synthase, EC 4.3.1.8
   H2O + 4 Porphobilinogen → Hydroxymethylbilane + 4 Ammonium  (cytosol)
   Genes: WP_092849169.1

34. Uroporphyrinogen-III synthase, EC 4.2.1.75
   Hydroxymethylbilane → H2O + Uroporphyrinogen III  (cytosol)
   Genes: WP_092851057.1

35. Uroporphyrinogen methyltransferase, EC 2.1.1.107
   2 S-Adenosyl-L-methionine + Uroporphyrinogen III → 2 S-Adenosyl-L-homocysteine + Dihydrosirohydrochlorin + H+  (cytosol)
   Genes: WP_092851057.1 or WP_092851058.1

36. Sirohydrochlorin dehydrogenase (NAD), EC 1.3.1.76
   Dihydrosirohydrochlorin + NAD+ → H+ + NADH + Sirohydrochlorin  (cytosol)
   Genes: WP_092851057.1 or WP_092851058.1

37. Sirohydrochlorin ferrochelatase, EC 4.99.1.4
   Fe2+ + Sirohydrochlorin → 3 H+ + Siroheme  (cytosol)
   Genes: WP_092851057.1 or WP_092851058.1

38. Uroporphyrinogen decarboxylase (uroporphyrinogen III), EC 4.1.1.37
   4 H+ + Uroporphyrinogen III → 4 CO2 + Coproporphyrinogen III  (cytosol)
   Genes: WP_092849171.1

39. Coproporphyrinogen oxidase (O2 required), EC 1.3.3.3
   Coproporphyrinogen III + 2 H+ + O2 → 2 CO2 + 2 H2O + Protoporphyrinogen IX  (cytosol)
   Genes: WP_092848764.1 or WP_092849180.1

40. Protoporphyrinogen oxidase (aerobic), EC 1.3.3.4
   1.5 O2 + Protoporphyrinogen IX → 3 H2O + Protoporphyrin  (cytosol)
   Genes: WP_092849156.1 or WP_092852705.1

41. Ferrochelatase, EC 4.99.1.1
   Fe2+ + Protoporphyrin → 2 H+ + Protoheme  (cytosol)
   Genes: WP_092849162.1

42. Heme O synthase, EC 2.5.1.-
   Farnesyl diphosphate + H2O + Protoheme → Heme O + Diphosphate  (cytosol)
   Genes: WP_092848503.1

43. Oxygen Independent coproporphyrinogen-III oxidase, EC 1.3.99.22
   2 S-Adenosyl-L-methionine + Coproporphyrinogen III → 2 CO2 + 2 5'-Deoxyadenosine + 2 L-Methionine + Protoporphyrinogen IX  (cytosol)
   Genes: WP_092851918.1

44. 5'-deoxyadenosine nuclosidase
   5'-Deoxyadenosine + H2O → 5'-deoxyribose + Adenine  (cytosol)

45. O-Phospho-4-hydroxy-L-threonine:2-oxoglutarate aminotransferase, EC 2.6.1.52
   L-Glutamate + 2-Oxo-3-hydroxy-4-phosphobutanoate ⇌ 2-Oxoglutarate + O-Phospho-4-hydroxy-L-threonine  (cytosol)

46. 4-Hydroxy-L-threonine synthase, EC 4.2.3.1
   H2O + O-Phospho-4-hydroxy-L-threonine → 4-Hydroxy-L-threonine + Phosphate  (cytosol)
   Genes: WP_092853708.1

47. 4-Hydroxy-L-threonine kinase, EC 2.7.1
   4-Hydroxy-L-threonine + ATP → ADP + H+ + O-Phospho-4-hydroxy-L-threonine  (cytosol)
   Genes: WP_092853704.1

48. 4-amino-2-methyl-5-phosphomethylpyrimidine synthetase
   5-amino-1-(5-phospho-D-ribosyl)imidazole + H2O → 4-Amino-2-methyl-5-phosphomethylpyrimidine + 2 Formate + 4 H+  (cytosol)
   Genes: WP_092848351.1

49. Phosphomethylpyrimidine kinase, EC 2.7.4.7
   4-Amino-2-methyl-5-phosphomethylpyrimidine + ATP → 2-Methyl-4-amino-5-hydroxymethylpyrimidine diphosphate + ADP  (cytosol)
   Genes: WP_092848346.1

50. 4-amino-2-methyl-5-phosphomethylpyrimidine synthetase
   5-amino-1-(5-phospho-D-ribosyl)imidazole + H2O + NAD+ → 4-Amino-2-methyl-5-phosphomethylpyrimidine + 2 Formate + 3 H+ + NADH  (cytosol)
   Genes: WP_092848351.1

51. Aspartate 1-decarboxylase, EC 4.1.1.15
   L-Aspartate + H+ → Beta-Alanine + CO2  (cytosol)
   Genes: WP_092848979.1 or WP_092851986.1

52. Pantothenate synthase, EC 6.3.2.1
   Beta-Alanine + ATP + (R)-Pantoate → AMP + H+ + (R)-Pantothenate + Diphosphate  (cytosol)
   Genes: WP_092848981.1

53. Pantothenate kinase, EC 2.7.1.33
   ATP + (R)-Pantothenate → D-4'-Phosphopantothenate + ADP + H+  (cytosol)
   Genes: WP_092847529.1 or WP_092851314.1

54. 3,4-Dihydroxy-2-butanone-4-phosphate synthase, EC 4.1.99.12
   D-Ribulose 5-phosphate → 3,4-dihydroxy-2-butanone 4-phosphate + Formate + H+  (cytosol)
   Genes: WP_092852134.1

55. Riboflavin synthase, EC 2.5.1.78
   4-(1-D-Ribitylamino)-5-aminouracil + 3,4-dihydroxy-2-butanone 4-phosphate → 6,7-Dimethyl-8-(1-D-ribityl)lumazine + 2 H2O + Phosphate  (cytosol)
   Genes: WP_092847572.1 or WP_092849510.1 or (WP_092847572.1 and WP_092849510.1)

56. Riboflavin synthase, EC 2.5.1.9
   2 6,7-Dimethyl-8-(1-D-ribityl)lumazine → 4-(1-D-Ribitylamino)-5-aminouracil + Riboflavin  (cytosol)
   Genes: WP_092847572.1 or (WP_092847572.1 and WP_092849510.1)

57. Flavin reductase, EC 1.5.1.41
   H+ + NADPH + Riboflavin → NADP+ + Reduced riboflavin  (cytosol)
   Genes: WP_092853622.1

58. Flavin reductase (NAD), EC 1.5.1.41
   H+ + NADH + Riboflavin → NAD+ + Reduced riboflavin  (cytosol)
   Genes: WP_092853622.1

59. Riboflavin kinase, EC 2.7.1.26
   ATP + Riboflavin → ADP + FMN + H+  (cytosol)
   Genes: WP_092847881.1 or WP_092849765.1

60. FMN adenylyltransferase, EC 2.7.7.2
   ATP + FMN + H+ → FAD + Diphosphate  (cytosol)
   Genes: WP_092849765.1

61. Erythrose 4-phosphate dehydrogenase, EC 1.2.1.72
   D-Erythrose 4-phosphate + H2O + NAD+ ⇌ 4-Phospho-D-erythronate + 2 H+ + NADH  (cytosol)
   Genes: WP_092850431.1 or WP_092851482.1

62. Erythronate 4-phosphate (4per) dehydrogenase, EC 1.1.1.290
   4-Phospho-D-erythronate + NAD+ ⇌ H+ + NADH + 2-Oxo-3-hydroxy-4-phosphobutanoate  (cytosol)
   Genes: WP_092849784.1

63. GDP diphosphokinase, EC 2.7.6.5
   ATP + GDP → AMP + H+ + Guanosine 3',5'-bis(diphosphate)  (cytosol)
   Genes: WP_092853409.1

64. Guanosine-3',5'-bis(diphosphate) 3'-diphosphatase, EC 3.1.7.2
   H2O + Guanosine 3',5'-bis(diphosphate) → GDP + Diphosphate  (cytosol)
   Genes: WP_092853439.1

65. Glutathione oxidoreductase, EC 1.8.1.7
   Oxidized glutathione + H+ + NADPH ⇌ 2 Reduced glutathione + NADP+  (cytosol)

66. Glutathione hydralase (periplasmic), EC 3.4.19, 3.4.19.13
   Reduced glutathione + H2O → Cys-Gly + L-Glutamate  (periplasm)
   Genes: WP_092850924.1

67. GTP cyclohydrolase I, EC 3.5.4.16
   GTP + H2O → 2-Amino-4-hydroxy-6-(erythro-1,2,3-trihydroxypropyl)dihydropteridine triphosphate + Formate + H+  (cytosol)
   Genes: WP_092850059.1 or WP_092851860.1

68. Dihydroneopterin triphosphate pyrophosphatase, EC 3.6.1.67
   2-Amino-4-hydroxy-6-(erythro-1,2,3-trihydroxypropyl)dihydropteridine triphosphate + H2O → Dihydroneopterin monophosphate + H+ + Diphosphate  (cytosol)
   Genes: WP_092848603.1 or WP_092850021.1 or WP_092851119.1 or WP_092851939.1

69. Dihydroneopterin monophosphate dephosphorylase, EC 3.6.1.-
   Dihydroneopterin monophosphate + H2O → Dihydroneopterin + Phosphate  (cytosol)
   Genes: WP_092850021.1 or WP_092851119.1 or WP_092851939.1

70. Dihydroneopterin aldolase reversible, EC 4.1.2.25
   Dihydroneopterin ⇌ 6-hydroxymethyl dihydropterin + Glycolaldehyde  (cytosol)
   Genes: WP_092848052.1

71. 6-hydroxymethyl-dihydropterin pyrophosphokinase, EC 2.7.6.3
   6-hydroxymethyl dihydropterin + ATP → 6-hydroxymethyl-dihydropterin pyrophosphate + AMP + H+  (cytosol)

72. GTP cyclohydrolase II (25drapp), EC 3.5.4.25
   GTP + 3 H2O → 2,5-Diamino-6-(ribosylamino)-4-(3H)-pyrimidinone 5'-phosphate + Formate + 2 H+ + Diphosphate  (cytosol)
   Genes: WP_092852134.1

73. Diaminohydroxyphosphoribosylaminopryrimidine deaminase (25drapp), EC 3.5.4.26
   2,5-Diamino-6-(ribosylamino)-4-(3H)-pyrimidinone 5'-phosphate + H+ + H2O → 5-Amino-6-(5'-phosphoribosylamino)uracil + Ammonium  (cytosol)
   Genes: WP_092852699.1

74. 5-amino-6-(5-phosphoribosylamino)uracil reductase, EC 1.1.1.193
   5-Amino-6-(5'-phosphoribosylamino)uracil + H+ + NADPH → 5-Amino-6-(5'-phosphoribitylamino)uracil + NADP+  (cytosol)
   Genes: WP_092852699.1 or (WP_092847572.1 and WP_092849510.1)

75. Pyrimidine phosphatase, EC 3.1.3.-
   5-Amino-6-(5'-phosphoribitylamino)uracil + H2O → 4-(1-D-Ribitylamino)-5-aminouracil + Phosphate  (cytosol)
   Genes: WP_092847572.1 and WP_092849510.1

76. GTP diphosphokinase, EC 2.7.6.5
   ATP + GTP → AMP + Guanosine 3'-diphosphate 5'-triphosphate + H+  (cytosol)
   Genes: WP_092853409.1

77. Guanosine 3'-diphosphate 5'-triphosphate 3'-diphosphatase, EC 3.1.7.2
   Guanosine 3'-diphosphate 5'-triphosphate + H2O → GTP + Diphosphate  (cytosol)
   Genes: WP_092853439.1

78. Hydroxymethylpyrimidine kinase (ATP), EC 2.7.1.49
   4-Amino-5-hydroxymethyl-2-methylpyrimidine + ATP → 4-Amino-2-methyl-5-phosphomethylpyrimidine + ADP + H+  (cytosol)
   Genes: WP_092848346.1

79. Isochorismate synthase, EC 5.4.4.2
   Chorismate ⇌ Isochorismate  (cytosol)
   Genes: WP_092853291.1

80. Isopentenyl-diphosphate D-isomerase, EC 5.3.3.2
   Isopentenyl diphosphate ⇌ Dimethylallyl diphosphate  (cytosol)
   Genes: WP_092852308.1 or WP_092852770.1

81. Dimethylallyltranstransferase, EC 2.5.1.1
   Dimethylallyl diphosphate + Isopentenyl diphosphate → Geranyl diphosphate + Diphosphate  (cytosol)
   Genes: WP_092848681.1 or WP_092851094.1

82. Geranyltranstransferase, EC 2.5.1.10
   Geranyl diphosphate + Isopentenyl diphosphate → Farnesyl diphosphate + Diphosphate  (cytosol)
   Genes: WP_092848681.1 or WP_092851094.1

83. Octaprenyl pyrophosphate synthase, EC 2.5.1.90
   Farnesyl diphosphate + 5 Isopentenyl diphosphate → All-trans-Octaprenyl diphosphate + 5 Diphosphate  (cytosol)
   Genes: WP_092851094.1

84. Undecaprenyl diphosphate synthase, EC 2.5.1, 2.5.1.31, 2.5.1.
   Farnesyl diphosphate + 8 Isopentenyl diphosphate → 8 Diphosphate + Undecaprenyl diphosphate  (cytosol)
   Genes: WP_092848381.1

85. 3-methyl-2-oxobutanoate hydroxymethyltransferase, EC 2.1.2.11
   3-Methyl-2-oxobutanoate + H2O + 5,10-Methylenetetrahydrofolate → 2-Dehydropantoate + 5,6,7,8-Tetrahydrofolate  (cytosol)
   Genes: WP_092853313.1

86. 2-dehydropantoate 2-reductase, EC 1.1.1.169
   2-Dehydropantoate + H+ + NADPH → NADP+ + (R)-Pantoate  (cytosol)
   Genes: WP_092851002.1

87. NAD diphosphatase, EC 3.6.1.9
   H2O + NAD+ → AMP + 2 H+ + NMN  (cytosol)
   Genes: WP_092852707.1

88. Nicotinamide-nucleotide adenylyltransferase, EC 2.7.7.18
   ATP + H+ + NMN → NAD+ + Diphosphate  (cytosol)
   Genes: WP_092848363.1 or WP_092849726.1

89. NAD kinase, EC 2.7.1.23
   ATP + NAD+ → ADP + H+ + NADP+  (cytosol)
   Genes: WP_092848386.1

90. NAD synthase (nh3), EC 6.3.1.5
   ATP + Deamino-NAD+ + Ammonium → AMP + H+ + NAD+ + Diphosphate  (cytosol)
   Genes: WP_092851101.1

91. Nicotinamidase, EC 3.5.1.19
   H2O + Nicotinamide → Nicotinate + Ammonium  (cytosol)
   Genes: WP_092852882.1

92. Nicotinic acid mononucleotide pyrophosphorylase, EC 6.3.4.21
   ATP + H2O + Nicotinate + 5-Phospho-alpha-D-ribose 1-diphosphate → ADP + Nicotinate D-ribonucleotide + Phosphate + Diphosphate  (cytosol)
   Genes: WP_092852880.1

93. Phosphopantothenoylcysteine decarboxylase, EC 4.1.1.36
   N-((R)-4-Phosphopantothenoyl)-L-cysteine + H+ → CO2 + Pantetheine 4'-phosphate  (cytosol)
   Genes: WP_092852723.1

94. Pantetheine-phosphate adenylyltransferase, EC 2.7.7.3
   ATP + H+ + Pantetheine 4'-phosphate → Dephospho-CoA + Diphosphate  (cytosol)
   Genes: WP_092851519.1

95. Dephospho-CoA kinase, EC 2.7.1.24
   ATP + Dephospho-CoA → ADP + CoA + H+  (cytosol)
   Genes: WP_092852735.1

96. Pyridoxal kinase, EC 2.7.1.35
   ATP + Pyridoxal → ADP + H+ + Pyridoxal 5'-phosphate  (cytosol)

97. Ribosylnicotinamide kinase, EC 2.7.1.22
   ATP + N Ribosylnicotinamide C11H15N2O5 → ADP + H+ + NMN  (cytosol)
   Genes: WP_092848363.1

98. Tyrosine lyase, EC 4.1.99.19
   S-Adenosyl-L-methionine + NADPH + L-Tyrosine → P-Cresol + 5'-Deoxyadenosine + Dehydroglycine + H+ + L-Methionine + NADP+  (cytosol)
   Genes: WP_092848342.1

Genes: WP_092853704.1, WP_092853708.1, WP_092852633.1, WP_092852683.1, WP_092850171.1, WP_092851548.1, WP_092850346.1, WP_092851406.1, WP_092851441.1, WP_092848351.1, WP_092852699.1, WP_092847572.1, WP_092849510.1, WP_092848979.1, WP_092851986.1, WP_092848764.1, WP_092849180.1, WP_092851918.1, WP_092852134.1, WP_092850976.1, WP_092847906.1, WP_092850571.1, WP_092848052.1, WP_092852841.1, WP_092848681.1, WP_092851094.1, WP_092850021.1, WP_092851119.1, WP_092851939.1, WP_092848603.1, WP_092852735.1, WP_092851002.1, WP_092848709.1, WP_092850431.1, WP_092851482.1, WP_092849162.1, WP_092853622.1, WP_092849765.1, WP_092851263.1, WP_092853409.1, WP_092853439.1, WP_092849166.1, WP_092849394.1, WP_092850924.1, WP_092850059.1, WP_092851860.1, WP_092848503.1, WP_092849169.1, WP_092848346.1, WP_092853291.1, WP_092852264.1, WP_092852308.1, WP_092852770.1, WP_092853313.1, WP_092852707.1, WP_092848386.1, WP_092851101.1, WP_092852880.1, WP_092848363.1, WP_092849726.1, WP_092852882.1, WP_092853401.1, WP_092850569.1, WP_092848981.1, WP_092853106.1, WP_092853699.1, WP_092848392.1, WP_092849512.1, WP_092849784.1, WP_092847529.1, WP_092851314.1, WP_092849187.1, WP_092852723.1, WP_092849156.1, WP_092852705.1, WP_092851519.1, WP_092847881.1, WP_092853289.1, WP_092851057.1, WP_092851058.1, WP_092850580.1, WP_092848869.1, WP_092848344.1, WP_092848342.1, WP_092848381.1, WP_092849171.1